A KEGG organism pathway
Organism: Allostella sp. ATCC 35155 (Prokaryotes > Bacteria > Alphaproteobacteria > Allostella)
Genes are placed on KEGG's reference pathway by orthology. The organism may not use every step.

Reaction sequence 1 (genes listed for only part of it):
1. Sulfur-carrier protein => Adenylyl-[sulfur-carrier protein]. Reaction R07459. No gene is listed for this step.
2. Adenylyl-[sulfur-carrier protein] => Thiocarboxy-[sulfur-carrier protein]. Reaction R07461. No gene is listed for this step.
3. New starting compound: Glycine => Iminoglycine. Glycine + Oxygen <=> Iminoglycine + Hydrogen peroxide (R07463, EC 1.4.3.19). Catalysed by glycine oxidase: thiO (STAQ_20740).
4. 1-Deoxy-D-xylulose 5-phosphate + Iminoglycine + Thiocarboxy-[sulfur-carrier protein] => 2-[(2R,5Z)-2-Carboxy-4-methylthiazol-5(2H)-ylidene]ethyl phosphate. 1-Deoxy-D-xylulose 5-phosphate + Iminoglycine + Thiocarboxy-[sulfur-carrier protein] <=> 2-[(2R,5Z)-2-Carboxy-4-methylthiazol-5(2H)-ylidene]ethyl phosphate + Sulfur-carrier protein + 2 H2O (R10247, EC 2.8.1.10). Catalysed by thiazole synthase: thiG (STAQ_20760).
5. 2-[(2R,5Z)-2-Carboxy-4-methylthiazol-5(2H)-ylidene]ethyl phosphate => 2-(2-Carboxy-4-methylthiazol-5-yl)ethyl phosphate. Reaction R09977. No gene is listed for this step.
6. New starting compound: Aminoimidazole ribotide => 4-Amino-2-methyl-5-(phosphooxymethyl)pyrimidine. Reaction R03472. No gene is listed for this step.
7. 4-Amino-2-methyl-5-(phosphooxymethyl)pyrimidine => 4-Amino-5-hydroxymethyl-2-methylpyrimidine diphosphate. ATP + 4-Amino-2-methyl-5-(phosphooxymethyl)pyrimidine <=> ADP + 4-Amino-5-hydroxymethyl-2-methylpyrimidine diphosphate (R04509, EC 2.7.4.7). Catalysed by hydroxymethylpyrimidine/phosphomethylpyrimidine kinase: STAQ_44870.
8. 4-Amino-5-hydroxymethyl-2-methylpyrimidine diphosphate + 2-(2-Carboxy-4-methylthiazol-5-yl)ethyl phosphate => Thiamin monophosphate. 4-Amino-5-hydroxymethyl-2-methylpyrimidine diphosphate + 2-(2-Carboxy-4-methylthiazol-5-yl)ethyl phosphate <=> Thiamin monophosphate + Diphosphate + CO2 (R10712, EC 2.5.1.3). Catalysed by thiamine-phosphate pyrophosphorylase: thiE (STAQ_45180).
9. Thiamin monophosphate => Thiamin diphosphate. ATP + Thiamin monophosphate <=> ADP + Thiamin diphosphate (R00617, EC 2.7.4.16). Catalysed by thiamine-monophosphate kinase: thiL (STAQ_22150).

Reaction sequence 2 (genes listed for only part of it):
1. 5-(2-Hydroxyethyl)-4-methylthiazole => 4-Methyl-5-(2-phosphooxyethyl)thiazole. Reaction R04448. No gene is listed for this step.
2. New starting compound: 4-Amino-5-hydroxymethyl-2-methylpyrimidine => 4-Amino-2-methyl-5-(phosphooxymethyl)pyrimidine. ATP + 4-Amino-5-hydroxymethyl-2-methylpyrimidine <=> ADP + 4-Amino-2-methyl-5-(phosphooxymethyl)pyrimidine (R03471, EC 2.7.1.49). Catalysed by hydroxymethylpyrimidine/phosphomethylpyrimidine kinase: STAQ_44870.
3. 4-Amino-2-methyl-5-(phosphooxymethyl)pyrimidine => 4-Amino-5-hydroxymethyl-2-methylpyrimidine diphosphate. Reaction R04509 (STAQ_44870), as in step 7 of reaction sequence 1.
4. 4-Amino-5-hydroxymethyl-2-methylpyrimidine diphosphate + 4-Methyl-5-(2-phosphooxyethyl)thiazole => Thiamin monophosphate. 4-Amino-5-hydroxymethyl-2-methylpyrimidine diphosphate + 4-Methyl-5-(2-phosphooxyethyl)thiazole <=> Diphosphate + Thiamin monophosphate (R03223, EC 2.5.1.3). Catalysed by thiamine-phosphate pyrophosphorylase: thiE.

Further reactions:
Thiamin diphosphate => Thiamin triphosphate. Thiamin diphosphate + ADP <=> Thiamin triphosphate + AMP (R11319, EC 2.7.4.3). Catalysed by adenylate kinase: adk (STAQ_08120).
Thiamine => 4-Amino-5-hydroxymethyl-2-methylpyrimidine + 5-(2-Hydroxyethyl)-4-methylthiazole. Thiamine + H2O <=> 4-Amino-5-hydroxymethyl-2-methylpyrimidine + 5-(2-Hydroxyethyl)-4-methylthiazole + H+ (R02133, EC 3.5.99.2). Catalysed by thiaminase (transcriptional activator TenA): STAQ_45470, STAQ_18970.
4-Amino-5-aminomethyl-2-methylpyrimidine => 4-Amino-5-hydroxymethyl-2-methylpyrimidine. 4-Amino-5-aminomethyl-2-methylpyrimidine + H2O <=> 4-Amino-5-hydroxymethyl-2-methylpyrimidine + Ammonia (R09993, EC 3.5.99.2). Catalysed by thiaminase (transcriptional activator TenA): STAQ_45470, STAQ_18970.
D-Glyceraldehyde 3-phosphate + Pyruvate => 1-Deoxy-D-xylulose 5-phosphate. Pyruvate + D-Glyceraldehyde 3-phosphate <=> 1-Deoxy-D-xylulose 5-phosphate + CO2 (R05636, EC 2.2.1.7). Catalysed by 1-deoxy-D-xylulose-5-phosphate synthase: dxs (STAQ_39870).
[Enzyme]-cysteine + L-Cysteine => [Enzyme]-S-sulfanylcysteine. [Enzyme]-cysteine + L-Cysteine <=> [Enzyme]-S-sulfanylcysteine + L-Alanine (R07460, EC 2.8.1.7). Catalysed by cysteine desulfurase: STAQ_18890, iscS (STAQ_18900).

This pathway is Thiamine metabolism - Allostella sp. ATCC 35155.
KEGG pathway stel00730
Class: Metabolism > Metabolism of cofactors and vitamins
